# Pyruvate metabolism - Candidatus Midichloria mitochondrii
KEGG pathway mmn00620
Organism: Candidatus Midichloria mitochondrii (Prokaryotes > Bacteria > Alphaproteobacteria > Midichloria)
The steps and any description are KEGG's general ones. This genome's genes are matched to them by orthology.
Class: Metabolism > Carbohydrate metabolism

[Pyruvate oxidation, pyruvate => acetyl-CoA (module M00307, complete in this genome)]
1) Pyruvate + Thiamin diphosphate => 2-(alpha-Hydroxyethyl)thiamine diphosphate. Pyruvate + Thiamin diphosphate <=> 2-(alpha-Hydroxyethyl)thiamine diphosphate + CO2 (R00014, EC 1.2.4.1). Catalysed by pyruvate dehydrogenase E1 component subunit alpha: acoA (midi_00053); pyruvate dehydrogenase E1 component subunit beta: acoB (midi_00054).
2) 2-(alpha-Hydroxyethyl)thiamine diphosphate + Enzyme N6-(lipoyl)lysine <=> [Dihydrolipoyllysine-residue acetyltransferase] S-acetyldihydrolipoyllysine + Thiamin diphosphate (R03270, EC 1.2.4.1). Catalysed by pyruvate dehydrogenase E1 component subunit alpha: acoA; pyruvate dehydrogenase E1 component subunit beta: acoB.
3) [Dihydrolipoyllysine-residue acetyltransferase] S-acetyldihydrolipoyllysine <=> Acetyl-CoA + Enzyme N6-(dihydrolipoyl)lysine. Acetyl-CoA + Enzyme N6-(dihydrolipoyl)lysine <=> CoA + [Dihydrolipoyllysine-residue acetyltransferase] S-acetyldihydrolipoyllysine (R02569, EC 2.3.1.12). Catalysed by pyruvate dehydrogenase E2 component (dihydrolipoyllysine-residue acetyltransferase): aceF (midi_00077).
  Alternative to steps 1-3: Pyruvate => Acetyl-CoA. Pyruvate + CoA + NAD+ <=> Acetyl-CoA + CO2 + NADH + H+ (R00209, EC 1.2.1.104). Catalysed by pyruvate dehydrogenase E1 component subunit alpha: acoA; pyruvate dehydrogenase E1 component subunit beta: acoB; dihydrolipoyl dehydrogenase: lpd (midi_00078), lpd (midi_00692); pyruvate dehydrogenase E2 component (dihydrolipoyllysine-residue acetyltransferase): aceF.
4) Enzyme N6-(dihydrolipoyl)lysine <=> Enzyme N6-(lipoyl)lysine. Enzyme N6-(dihydrolipoyl)lysine + NAD+ <=> Enzyme N6-(lipoyl)lysine + NADH + H+ (R07618, EC 1.8.1.4). Catalysed by dihydrolipoyl dehydrogenase: lpd.

[CAM (Crassulacean acid metabolism), light (module M00169, complete in this genome)]
1) (S)-Malate <=> Pyruvate + CO2. (S)-Malate + NADP+ <=> Pyruvate + CO2 + NADPH + H+ (R00216, EC 1.1.1.40). Catalysed by malate dehydrogenase (oxaloacetate-decarboxylating)(NADP+): maeB (midi_00958).
2) Pyruvate <=> Phosphoenolpyruvate. ATP + Pyruvate + Orthophosphate <=> AMP + Phosphoenolpyruvate + Diphosphate (R00206, EC 2.7.9.1). Catalysed by pyruvate, orthophosphate dikinase: ppsA (midi_00250).

[Further reactions]
  Oxaloacetate <=> (S)-Malate. (S)-Malate + NAD+ <=> Oxaloacetate + NADH + H+ (R00342, EC 1.1.1.37). Catalysed by malate dehydrogenase: mdh (midi_00923).
  (S)-Malate <=> Fumarate. (S)-Malate <=> Fumarate + H2O (R01082, EC 4.2.1.2). Catalysed by fumarate hydratase, class II: fumC (midi_00835).

[Modules complete in this genome]
  Pyruvate oxidation, pyruvate => acetyl-CoA (M00307)
  CAM (Crassulacean acid metabolism), light (M00169)
